# Cyanoamino acid metabolism - Malus domestica (apple)
KEGG pathway mdm00460
Organism: Malus domestica (apple) (Eukaryotes > Plants > Eudicots > Rose family)
Projected from a reference pathway through KEGG orthologs, so not all of it need apply to this organism.
Class: Metabolism > Metabolism of other amino acids

Reactions
* Formamide => Ammonia. Formamide + H2O <=> Formate + Ammonia (R00524, EC 3.5.1.49). Catalysed by formamidase: 103431619.
* Hydrogen cyanide + L-Cysteine => 3-Cyano-L-alanine. L-Cysteine + Hydrogen cyanide <=> Hydrogen sulfide + 3-Cyano-L-alanine (R03524, EC 4.4.1.9). Catalysed by L-3-cyanoalanine synthase/ cysteine synthase: 103401891, 103405317.
* 3-Cyano-L-alanine => L-Aspartate. 3-Cyano-L-alanine + 2 H2O <=> L-Aspartate + Ammonia (R00486, EC 3.5.5.4). Catalysed by beta-cyano-L-alanine hydratase/nitrilase: 103424813.
* L-Asparagine => L-Aspartate. L-Asparagine + H2O <=> L-Aspartate + Ammonia (R00485, EC 3.5.1.1). Catalysed by L-asparaginase / beta-aspartyl-peptidase: 103424673, 103437918, 103437919, 103441081.
* 3-Cyano-L-alanine => L-Asparagine. L-Asparagine <=> 3-Cyano-L-alanine + H2O (R01267, EC 3.5.5.4, 4.2.1.65). Catalysed by beta-cyano-L-alanine hydratase/nitrilase: 103424813.
* 3-Cyano-L-alanine => gamma-Glutamyl-beta-cyanoalanine. 3-Cyano-L-alanine + L-Glutamate <=> gamma-Glutamyl-beta-cyanoalanine + H2O (R03970, EC 2.3.2.2). Catalysed by gamma-glutamyltranspeptidase / glutathione hydrolase / leukotriene-C4 hydrolase: 103400780, 103449484, 103449889.
* 3-Aminopropiononitrile => gamma-Glutamyl-beta-aminopropiononitrile. 3-Aminopropiononitrile + L-Glutamate <=> gamma-Glutamyl-beta-aminopropiononitrile + H2O (R03971, EC 2.3.2.2). Catalysed by gamma-glutamyltranspeptidase / glutathione hydrolase / leukotriene-C4 hydrolase: 103400780, 103449484, 103449889.
* Dhurrin => (S)-4-Hydroxymandelonitrile. Dhurrin + H2O <=> (S)-4-Hydroxymandelonitrile + beta-D-Glucose (R10035, EC 3.2.1.21). Catalysed by beta-glucosidase: 103402833, 103410606, 103413097, 103419586, 103420078, 103427111, 103429506, 103433555, 103437597, 103444435, 103447062, 103447299, 103448033, 103451774, 103452317, 103455133, 139189684, 139194036, 139194037, 139194038, 139194039, 139194041, 139194042, 139194043; beta-glucosidase: 103408273, 103418926, 103426916, 103429892, 103438774, 103448135, 103448147, 103453963, 139190012; beta-glucosidase: 103438060, 103446690, 103446691, 103448646.
* Glycine <=> L-Serine. 5,10-Methylenetetrahydrofolate + Glycine + H2O <=> Tetrahydrofolate + L-Serine (R00945, EC 2.1.2.1). Catalysed by glycine hydroxymethyltransferase: 103402023, 103405877, 103427588, 103429430, 103431625, 103431685, 103441614, 103441699, 103443414, 103444223, 103446887, 103450286.
* Mandelonitrile => Hydrogen cyanide. Mandelonitrile <=> Hydrogen cyanide + Benzaldehyde (R01767, EC 4.1.2.10). Catalysed by (R)-mandelonitrile lyase: 103416927, 103417232, 103417299, 103420796, 103429895, 103429959, 103443315, 103447443, 103447445, 103447446, 114823910.
* Prunasin => Mandelonitrile. Prunasin + H2O <=> Mandelonitrile + D-Glucose (R02558, EC 3.2.1.118, 3.2.1.21). Catalysed by beta-glucosidase: 103402833, 103410606, 103413097, 103419586, 103420078, 103427111, 103429506, 103433555, 103437597, 103444435, 103447062, 103447299, 103448033, 103451774, 103452317, 103455133, 139189684, 139194036, 139194037, 139194038, 139194039, 139194041, 139194042, 139194043; beta-glucosidase: 103408273, 103418926, 103426916, 103429892, 103438774, 103448135, 103448147, 103453963, 139190012; beta-glucosidase: 103438060, 103446690, 103446691, 103448646; prunasin beta-glucosidase: 103421343, 103429821, 103447738.
* Amygdalin => Prunasin. Prunasin + D-Glucose <=> Amygdalin + H2O (R02985, EC 3.2.1.117, 3.2.1.21). Catalysed by beta-glucosidase: 103402833, 103410606, 103413097, 103419586, 103420078, 103427111, 103429506, 103433555, 103437597, 103444435, 103447062, 103447299, 103448033, 103451774, 103452317, 103455133, 139189684, 139194036, 139194037, 139194038, 139194039, 139194041, 139194042, 139194043; beta-glucosidase: 103408273, 103418926, 103426916, 103429892, 103438774, 103448135, 103448147, 103453963, 139190012; beta-glucosidase: 103438060, 103446690, 103446691, 103448646; amygdalin beta-glucosidase: 103409334, 103413950, 103436320, 103436341, 103436348, 103447804, 108172368, 114820055, 114823638, 114824019, 139194255, 139196432, 139196433.
* Lotaustralin => (2R)-2-Hydroxy-2-methylbutanenitrile. Lotaustralin + H2O <=> (2R)-2-Hydroxy-2-methylbutanenitrile + beta-D-Glucose (R10039, EC 3.2.1.21). Catalysed by beta-glucosidase: 103402833, 103410606, 103413097, 103419586, 103420078, 103427111, 103429506, 103433555, 103437597, 103444435, 103447062, 103447299, 103448033, 103451774, 103452317, 103455133, 139189684, 139194036, 139194037, 139194038, 139194039, 139194041, 139194042, 139194043; beta-glucosidase: 103408273, 103418926, 103426916, 103429892, 103438774, 103448135, 103448147, 103453963, 139190012; beta-glucosidase: 103438060, 103446690, 103446691, 103448646.
* Linamarin => Acetone cyanohydrin. Linamarin + H2O <=> Acetone cyanohydrin + beta-D-Glucose (R10040, EC 3.2.1.21). Catalysed by beta-glucosidase: 103402833, 103410606, 103413097, 103419586, 103420078, 103427111, 103429506, 103433555, 103437597, 103444435, 103447062, 103447299, 103448033, 103451774, 103452317, 103455133, 139189684, 139194036, 139194037, 139194038, 139194039, 139194041, 139194042, 139194043; beta-glucosidase: 103408273, 103418926, 103426916, 103429892, 103438774, 103448135, 103448147, 103453963, 139190012; beta-glucosidase: 103438060, 103446690, 103446691, 103448646.

Compounds on the reference map, across all species
Ammonia; Glycine; L-Aspartate; L-Serine; L-Phenylalanine; L-Tyrosine; L-Cysteine; L-Asparagine; L-Valine; Glutamate; L-Isoleucine; Formamide; Mandelonitrile; Prunasin; Hydrogen cyanide; Alanine; Linamarin; 3-Cyano-L-alanine; Acetone cyanohydrin; N-Hydroxy-L-tyrosine; (E)-2-Methylpropanal oxime; (S)-4-Hydroxymandelonitrile; (E)-4-Hydroxyphenylacetaldoxime; Dhurrin; 3-Aminopropiononitrile; gamma-Glutamyl-beta-cyanoalanine; alpha-Aminopropiononitrile; gamma-Amino-gamma-cyanobutanoate; gamma-Glutamyl-beta-aminopropiononitrile; Amygdalin; Lotaustralin; N,N-Dihydroxy-L-tyrosine; Phenylacetonitrile; (Z)-Phenylacetaldehyde oxime; (2R)-2-Hydroxy-2-methylbutanenitrile; (E)-2-Methylbutanal oxime; N-Hydroxy-L-phenylalanine; (E)-Phenylacetaldoxime; N,N-Dihydroxy-L-phenylalanine; N-Hydroxy-L-isoleucine; N,N-Dihydroxy-L-isoleucine; (Z)-2-Methylbutanal oxime; N-Hydroxy-L-valine; N,N-Dihydroxy-L-valine; (Z)-2-Methylpropanal oxime

Related pathways
* Alanine, aspartate and glutamate metabolism; Glycine, serine and threonine metabolism; Cysteine and methionine metabolism; Valine, leucine and isoleucine biosynthesis; Tyrosine metabolism; Phenylalanine metabolism; beta-Alanine metabolism; Selenocompound metabolism; D-Amino acid metabolism; Glutathione metabolism; Nitrogen metabolism
